Organism: Paenibacillus protaetiae. Proteins placed by automatic annotation (unreviewed entries).

Sub-pathway: CoA from (R)-pantothenate
Step 3 of 5: phosphopantothenoylcysteine decarboxylase (EC 4.1.1.36); phosphopantothenate--cysteine ligase (CTP) (EC 6.3.2.5). Genes: coaBC (ET464_03145, A0A4P6ESZ7)
  N-[(R)-4-phosphopantothenoyl]-L-cysteine + H(+) = (R)-4'-phosphopantetheine + CO2 [RHEA:16793]
  (R)-4'-phosphopantothenate + L-cysteine + CTP = N-[(R)-4-phosphopantothenoyl]-L-cysteine + CMP + diphosphate + H(+) [RHEA:19397]
Step 4 of 5: pantetheine-phosphate adenylyltransferase (EC 2.7.7.3). Genes: coaD (ET464_03355, A0A4P6EZL2)
  (R)-4'-phosphopantetheine + ATP + H(+) = 3'-dephospho-CoA + diphosphate [RHEA:19801]
Step 5 of 5: dephospho-CoA kinase (EC 2.7.1.24). Genes: coaE (ET464_09225, A0A4P6EVI9)
  3'-dephospho-CoA + ATP = ADP + CoA + H(+) [RHEA:18245]

Pathway: coenzyme A biosynthesis (cofactor biosynthesis) in Paenibacillus protaetiae.
